Organism: Alteromonas marina. Proteins placed by automatic annotation (unreviewed entries).

Sub-pathway: CDP-diacylglycerol from sn-glycerol 3-phosphate
Step 1 of 3: glycerol-3-phosphate 1-O-acyltransferase (EC 2.3.1.15). Genes: plsB (RJ41_12640, A0A0B3XR50)
  sn-glycerol 3-phosphate + an acyl-CoA = a 1-acyl-sn-glycero-3-phosphate + CoA [RHEA:15325]
Step 2 of 3: 1-acylglycerol-3-phosphate O-acyltransferase (EC 2.3.1.51). Genes: RJ41_07825 (A0A0B3YBJ7)
  a 1-acyl-sn-glycero-3-phosphate + an acyl-CoA = a 1,2-diacyl-sn-glycero-3-phosphate + CoA [RHEA:19709]
Step 3 of 3: phosphatidate cytidylyltransferase (EC 2.7.7.41). Genes: RJ41_16890 (A0A0B3YVH3)
  a 1,2-diacyl-sn-glycero-3-phosphate + CTP + H(+) = a CDP-1,2-diacyl-sn-glycerol + diphosphate [RHEA:16229]

Pathway: CDP-diacylglycerol biosynthesis (phospholipid metabolism) in Alteromonas marina.
